Pathway: D-Amino acid metabolism - Saccharopolyspora erythraea
KEGG pathway sen00470
Organism: Saccharopolyspora erythraea (Prokaryotes > Bacteria > Actinomycetota > Saccharopolyspora)
Derived from the reference map by orthology, which does not show that the pathway is active here.
Class: Metabolism > Metabolism of other amino acids

[Hydroxyproline degradation, trans-4-hydroxy-L-proline => 2-oxoglutarate (module M00948, partly present)]
1) Hydroxyproline <=> cis-4-Hydroxy-D-proline. Reaction R03296. No gene is listed for this step.
2) cis-4-Hydroxy-D-proline => 1-Pyrroline-4-hydroxy-2-carboxylate. cis-4-Hydroxy-D-proline + Acceptor <=> 1-Pyrroline-4-hydroxy-2-carboxylate + Reduced acceptor (R11428, EC 1.5.99.-). Catalysed by D-hydroxyproline dehydrogenase subunit beta: SACE_3248; D-hydroxyproline dehydrogenase subunit alpha: SACE_3250.
3) 1-Pyrroline-4-hydroxy-2-carboxylate => 2,5-Dioxopentanoate. 1-Pyrroline-4-hydroxy-2-carboxylate + H2O <=> 2,5-Dioxopentanoate + Ammonia (R02280, EC 3.5.4.22). Catalysed by 1-pyrroline-4-hydroxy-2-carboxylate deaminase: dapA1 (SACE_3251).
4) 2,5-Dioxopentanoate => 2-Oxoglutarate. 2,5-Dioxopentanoate + NADP+ + H2O <=> 2-Oxoglutarate + NADPH + H+ (R00264, EC 1.2.1.26). Catalysed by 2,5-dioxopentanoate dehydrogenase: SACE_0343.

[Further reactions]
  cis-4-Hydroxy-D-proline => 1-Pyrroline-4-hydroxy-2-carboxylate. cis-4-Hydroxy-D-proline + Oxygen <=> 1-Pyrroline-4-hydroxy-2-carboxylate + Hydrogen peroxide (R04221, EC 1.4.3.3). Catalysed by D-amino-acid oxidase: aao (SACE_0979).
  D-Arginine => D-Ornithine. D-Arginine + H2O <=> D-Ornithine + Urea (R02458, EC 3.5.3.10). Catalysed by guanidinobutyrase / D-arginase: speB (SACE_6017).
  D-Ornithine => 5-Amino-2-oxopentanoic acid. D-Ornithine + H2O + Oxygen <=> 5-Amino-2-oxopentanoic acid + Ammonia + Hydrogen peroxide (R02457, EC 1.4.3.3). Catalysed by D-amino-acid oxidase: aao.
  D-Arginine => 5-Guanidino-2-oxopentanoate. D-Arginine + H2O + Oxygen <=> 5-Guanidino-2-oxopentanoate + Ammonia + Hydrogen peroxide (R02923, EC 1.4.3.3). Catalysed by D-amino-acid oxidase: aao.
  L-Arginine <=> D-Arginine (R00567, EC 5.1.1.10). Catalysed by amino-acid racemase: racX (SACE_2953).
  L-Alanine <=> D-Alanine (R00401, EC 5.1.1.1). Catalysed by alanine racemase: alr (SACE_6764).
  D-Alanine => D-Alanyl-D-alanine. ATP + 2 D-Alanine <=> ADP + Orthophosphate + D-Alanyl-D-alanine (R01150, EC 6.3.2.4). Catalysed by D-alanine-D-alanine ligase: ddl (SACE_6130), ddlA (SACE_7389).
  L-Aspartate <=> D-Aspartate (R00491, EC 5.1.1.13). Catalysed by aspartate racemase: racX (SACE_5069).
  L-Glutamine <=> D-Glutamine (R00579, EC 5.1.1.10). Catalysed by amino-acid racemase: racX.
  D-Glutamine => D-Glutamate. D-Glutamine + H2O <=> D-Glutamate + Ammonia (R01579, EC 3.5.1.2). Catalysed by glutaminase: glsA (SACE_1670); phosphoribosylformylglycinamidine synthase subunit PurQ / glutaminase: purQ (SACE_7143).
  D-Glutamate => UDP-N-acetylmuramoyl-L-alanyl-D-glutamate. ATP + UDP-N-acetylmuramoyl-L-alanine + D-Glutamate <=> ADP + Orthophosphate + UDP-N-acetylmuramoyl-L-alanyl-D-glutamate (R02783, EC 6.3.2.9). Catalysed by UDP-N-acetylmuramoylalanine--D-glutamate ligase: murD (SACE_5853).
  N-Acetyl-D-glutamate <=> N-Acetyl-L-glutamate (R13097, EC 5.1.1.25). Catalysed by L-Ala-D/L-Glu epimerase / N-acetyl-D-glutamate racemase: SACE_4381.
  L-Glutamate <=> D-Glutamate (R00260, EC 5.1.1.3). Catalysed by glutamate racemase: murI (SACE_1209).
  L-Serine <=> D-Serine (R00589, EC 5.1.1.10). Catalysed by amino-acid racemase: racX.
  L-Ornithine <=> D-Ornithine (R00672, EC 5.1.1.10). Catalysed by amino-acid racemase: racX.
  D-Phenylalanine => Phenylpyruvate. D-Phenylalanine + H2O + Quinone <=> Phenylpyruvate + Ammonia + Hydroquinone (R01374, EC 1.4.5.1). Catalysed by D-amino-acid dehydrogenase: dadA2 (SACE_5427), dadA2 (SACE_4702).
  L-Cysteine <=> D-Cysteine (R00903, EC 5.1.1.10). Catalysed by amino-acid racemase: racX.
  L-Proline <=> D-Proline (R01255, EC 5.1.1.4). Catalysed by proline racemase: SACE_3252.
  D-Proline => 1-Pyrroline-2-carboxylate. D-Proline + Oxygen <=> 1-Pyrroline-2-carboxylate + Hydrogen peroxide (R02894, EC 1.4.3.3). Catalysed by D-amino-acid oxidase: aao.
  LL-2,6-Diaminoheptanedioate <=> meso-2,6-Diaminoheptanedioate (R02735, EC 5.1.1.7). Catalysed by diaminopimelate epimerase: dapF (SACE_1753).
  meso-2,6-Diaminoheptanedioate => L-Lysine. meso-2,6-Diaminoheptanedioate <=> L-Lysine + CO2 (R00451, EC 4.1.1.20). Catalysed by diaminopimelate decarboxylase: SACE_2107, lysA (SACE_6299).
  L-Lysine <=> D-Lysine (R00460, EC 5.1.1.10). Catalysed by amino-acid racemase: racX.
